Clusters of the STRING functional association network
Organism: Thermococcus nautili

Mixed, incl. Cellular homeostasis, and Cellular detoxification: BD01_0378 (Thiol-disulfide isomerase and thioredoxins); BD01_0379 (Hypothetical protein); BD01_0380 (Hypothetical protein); BD01_0381 (Putative transcriptional regulator); hcp (6Fe-6S prismane cluster-containing protein); BD01_0383 (Hypothetical protein); BD01_0384 (Xaa-Pro aminopeptidase); BD01_0551 (Peroxiredoxin); BD01_0601 (Peroxiredoxin); BD01_0660 (Hypothetical protein); BD01_0661 (Putative membrane protein); BD01_0662 (Nitroreductase); BD01_0663 (Cytochrome c biogenesis protein); BD01_0664 (Hypothetical protein); BD01_0674 (Ferritin-like protein); BD01_0675 (Hypothetical protein); BD01_0676 (Putative flavoprotein); BD01_0677 (Rubrerythrin); BD01_0678 (Rubredoxin); BD01_0679 (Desulfoferrodoxin); BD01_0687 (Hypothetical protein); BD01_0688 (Hypothetical protein); BD01_0689 (Ribosomal protein S18 alanine acetyltransferase related); BD01_0690 (Putative DNA modification methylase); BD01_0691 (Hypothetical protein); BD01_1539 (Ribosomal protein S1); BD01_1872 (Ribosomal protein S9); BD01_1873 (Putative membrane-bound metal-dependent hydrolase); BD01_1874 (Putative ATPase); BD01_1875 (Putative RNA-binding protein, contains THUMP domain); BD01_1876 (Nitroreductase); BD01_1877 (Hypothetical protein); BD01_1878 (Hypothetical protein); BD01_1879 (Hypothetical protein); BD01_1937 (Putative gamma-carboxymuconolactone decarboxylase subunit-like protein); BD01_1938 (Hypothetical protein)
Mixed, incl. Cellular homeostasis, and Cellular detoxification: BD01_0378 (Thiol-disulfide isomerase and thioredoxins); BD01_0379 (Hypothetical protein); BD01_0380 (Hypothetical protein); BD01_0381 (Putative transcriptional regulator); hcp (6Fe-6S prismane cluster-containing protein); BD01_0383 (Hypothetical protein); BD01_0384 (Xaa-Pro aminopeptidase); BD01_0551 (Peroxiredoxin); BD01_0601 (Peroxiredoxin); BD01_0674 (Ferritin-like protein); BD01_0675 (Hypothetical protein); BD01_0676 (Putative flavoprotein); BD01_0677 (Rubrerythrin); BD01_0678 (Rubredoxin); BD01_0679 (Desulfoferrodoxin); BD01_0687 (Hypothetical protein); BD01_0688 (Hypothetical protein); BD01_0689 (Ribosomal protein S18 alanine acetyltransferase related); BD01_0690 (Putative DNA modification methylase); BD01_0691 (Hypothetical protein); BD01_1539 (Ribosomal protein S1); BD01_1872 (Ribosomal protein S9); BD01_1873 (Putative membrane-bound metal-dependent hydrolase); BD01_1874 (Putative ATPase); BD01_1875 (Putative RNA-binding protein, contains THUMP domain); BD01_1876 (Nitroreductase); BD01_1877 (Hypothetical protein); BD01_1878 (Hypothetical protein); BD01_1879 (Hypothetical protein); BD01_1937 (Putative gamma-carboxymuconolactone decarboxylase subunit-like protein); BD01_1938 (Hypothetical protein)
Mixed, incl. Cellular detoxification, and Cellular transition metal ion homeostasis: BD01_0378 (Thiol-disulfide isomerase and thioredoxins); BD01_0379 (Hypothetical protein); BD01_0380 (Hypothetical protein); BD01_0381 (Putative transcriptional regulator); hcp (6Fe-6S prismane cluster-containing protein); BD01_0383 (Hypothetical protein); BD01_0384 (Xaa-Pro aminopeptidase); BD01_0551 (Peroxiredoxin); BD01_0601 (Peroxiredoxin); BD01_0674 (Ferritin-like protein); BD01_0675 (Hypothetical protein); BD01_0676 (Putative flavoprotein); BD01_0677 (Rubrerythrin); BD01_0678 (Rubredoxin); BD01_0679 (Desulfoferrodoxin); BD01_1539 (Ribosomal protein S1); BD01_1872 (Ribosomal protein S9); BD01_1873 (Putative membrane-bound metal-dependent hydrolase); BD01_1874 (Putative ATPase); BD01_1875 (Putative RNA-binding protein, contains THUMP domain); BD01_1876 (Nitroreductase); BD01_1877 (Hypothetical protein); BD01_1878 (Hypothetical protein); BD01_1879 (Hypothetical protein); BD01_1937 (Putative gamma-carboxymuconolactone decarboxylase subunit-like protein); BD01_1938 (Hypothetical protein)
Mixed, incl. Cellular detoxification, and Iron ion binding: BD01_0378 (Thiol-disulfide isomerase and thioredoxins); BD01_0379 (Hypothetical protein); BD01_0380 (Hypothetical protein); BD01_0381 (Putative transcriptional regulator); hcp (6Fe-6S prismane cluster-containing protein); BD01_0383 (Hypothetical protein); BD01_0384 (Xaa-Pro aminopeptidase); BD01_0551 (Peroxiredoxin); BD01_0601 (Peroxiredoxin); BD01_0674 (Ferritin-like protein); BD01_0675 (Hypothetical protein); BD01_0676 (Putative flavoprotein); BD01_0677 (Rubrerythrin); BD01_0678 (Rubredoxin); BD01_0679 (Desulfoferrodoxin); BD01_1539 (Ribosomal protein S1); BD01_1872 (Ribosomal protein S9); BD01_1937 (Putative gamma-carboxymuconolactone decarboxylase subunit-like protein); BD01_1938 (Hypothetical protein)
Cellular detoxification, and Ferrous iron binding: BD01_0378 (Thiol-disulfide isomerase and thioredoxins); hcp (6Fe-6S prismane cluster-containing protein); BD01_0551 (Peroxiredoxin); BD01_0601 (Peroxiredoxin); BD01_0674 (Ferritin-like protein); BD01_0676 (Putative flavoprotein); BD01_0677 (Rubrerythrin); BD01_0678 (Rubredoxin); BD01_0679 (Desulfoferrodoxin); BD01_1539 (Ribosomal protein S1); BD01_1872 (Ribosomal protein S9)
Antioxidant activity: BD01_0378 (Thiol-disulfide isomerase and thioredoxins); hcp (6Fe-6S prismane cluster-containing protein); BD01_0551 (Peroxiredoxin); BD01_0601 (Peroxiredoxin); BD01_1872 (Ribosomal protein S9)
Mixed, incl. Creatinase, N-terminal, and Thiamine-phosphate diphosphorylase activity: BD01_0379 (Hypothetical protein); BD01_0380 (Hypothetical protein); BD01_0381 (Putative transcriptional regulator); BD01_0383 (Hypothetical protein); BD01_0384 (Xaa-Pro aminopeptidase)
Rubrerythrin, diiron-binding domain, and Nitroreductase: BD01_1875 (Putative RNA-binding protein, contains THUMP domain); BD01_1876 (Nitroreductase); BD01_1877 (Hypothetical protein); BD01_1878 (Hypothetical protein); BD01_1879 (Hypothetical protein)
Rubrerythrin, diiron-binding domain, and Putative RNA methylase family UPF0020: BD01_0687 (Hypothetical protein); BD01_0688 (Hypothetical protein); BD01_0689 (Ribosomal protein S18 alanine acetyltransferase related); BD01_0690 (Putative DNA modification methylase); BD01_0691 (Hypothetical protein)
Mixed, incl. Cytochrome complex assembly, and TT1751-like domain superfamily: BD01_0660 (Hypothetical protein); BD01_0661 (Putative membrane protein); BD01_0662 (Nitroreductase); BD01_0663 (Cytochrome c biogenesis protein); BD01_0664 (Hypothetical protein)
Mixed, incl. Vitamin biosynthetic process, and ABC transporters: BD01_0165 (Ribosomal protein L34); BD01_0166 (ABC-type cobalt transport system, permease component CbiQ-related tran); BD01_0167 (Putative membrane protein, conserved); BD01_0168 (ABC-type Co2+ transport system, permease component); BD01_0169 (Uncharacterized protein (ATP-grasp superfamily)); BD01_0174 (Hypothetical protein); BD01_0178 (Sulfur transfer protein involved in thiamine biosynthesis); BD01_0179 (Hypothetical protein); BD01_0181 (Hypothetical protein); BD01_0314 (Hypothetical protein); truA (Pseudouridylate synthase); BD01_0346 (Ribosomal protein L34); BD01_0499 (Hypothetical protein); thiC (Thiamine biosynthesis protein ThiC); thi4 (Flavoprotein involved in thiazole biosynthesis); BD01_0514 (Hypothetical protein); BD01_0515 (ABC-type ATPase fused to a predicted acetyltransferase domain); BD01_0567 (Transposase); BD01_0568 (Hypothetical protein); BD01_0570 (Permeases of the major facilitator superfamily); BD01_0571 (SAM-dependent methyltransferase); BD01_0572 (Histidinol-phosphate/aromatic aminotransferase and cobyric acid decarb); cobD (Cobalamin biosynthesis protein CobD/CbiB); BD01_0575 (Putative ATPases of PP-loop superfamily); BD01_0576 (Hypothetical protein); BD01_0577 (Hypothetical protein); BD01_0578 (Phosphatidylglycerophosphatase A-related protein); cobS (Cobalamin-5-phosphate synthase); BD01_0580 (Hypothetical protein); vapC-3 (Putative nucleic acid-binding protein, contains PIN domain); BD01_0582 (GTP:adenosylcobinamide-phosphate guanylyltransferase); BD01_0583 (Hypothetical protein); cobQ (Cobyric acid synthase); BD01_0585 (NaMN:DMB phosphoribosyltransferase); BD01_0588 (Hypothetical protein); BD01_0706 (ABC-type cobalt transport system, permease component CbiQ-related tran); BD01_0707 (Ribosomal protein L34); BD01_0708 (Ribosomal protein L32); BD01_0982 (Zn-dependent hydrolase, including glyoxylase); BD01_0983 (Hypothetical protein); cpgS (Putative GTPase); pgk2 (2-phosphoglycerate kinase); BD01_1224 (Hypothetical protein); BD01_1225 (Hypothetical protein); vapC-8 (Putative nucleic acid-binding protein, contains PIN domain); BD01_1253 (Regulators of stationary/sporulation gene expression); radB (RecA/RadA recombinase); BD01_1255 (Putative Zn-dependent hydrolases of the beta-lactamase fold); BD01_1256 (Hypothetical protein); BD01_1257 (Putative membrane protein); BD01_1559 (ATP:corrinoid adenosyltransferase); BD01_1868 (Putative membrane protein)
Mixed, incl. Cobalamin metabolic process, and ABC transporters: BD01_0165 (Ribosomal protein L34); BD01_0166 (ABC-type cobalt transport system, permease component CbiQ-related tran); BD01_0167 (Putative membrane protein, conserved); BD01_0168 (ABC-type Co2+ transport system, permease component); BD01_0169 (Uncharacterized protein (ATP-grasp superfamily)); BD01_0174 (Hypothetical protein); BD01_0314 (Hypothetical protein); truA (Pseudouridylate synthase); BD01_0346 (Ribosomal protein L34); BD01_0499 (Hypothetical protein); BD01_0567 (Transposase); BD01_0568 (Hypothetical protein); BD01_0570 (Permeases of the major facilitator superfamily); BD01_0571 (SAM-dependent methyltransferase); BD01_0572 (Histidinol-phosphate/aromatic aminotransferase and cobyric acid decarb); cobD (Cobalamin biosynthesis protein CobD/CbiB); BD01_0575 (Putative ATPases of PP-loop superfamily); BD01_0576 (Hypothetical protein); BD01_0577 (Hypothetical protein); BD01_0578 (Phosphatidylglycerophosphatase A-related protein); cobS (Cobalamin-5-phosphate synthase); BD01_0580 (Hypothetical protein); vapC-3 (Putative nucleic acid-binding protein, contains PIN domain); BD01_0582 (GTP:adenosylcobinamide-phosphate guanylyltransferase); BD01_0583 (Hypothetical protein); cobQ (Cobyric acid synthase); BD01_0585 (NaMN:DMB phosphoribosyltransferase); BD01_0588 (Hypothetical protein); BD01_0706 (ABC-type cobalt transport system, permease component CbiQ-related tran); BD01_0707 (Ribosomal protein L34); BD01_0708 (Ribosomal protein L32); BD01_0982 (Zn-dependent hydrolase, including glyoxylase); BD01_0983 (Hypothetical protein); cpgS (Putative GTPase); pgk2 (2-phosphoglycerate kinase); BD01_1559 (ATP:corrinoid adenosyltransferase); BD01_1868 (Putative membrane protein)
Mixed, incl. Cobalamin metabolic process, and Tyrosine metabolism: BD01_0499 (Hypothetical protein); BD01_0572 (Histidinol-phosphate/aromatic aminotransferase and cobyric acid decarb); cobD (Cobalamin biosynthesis protein CobD/CbiB); BD01_0575 (Putative ATPases of PP-loop superfamily); BD01_0576 (Hypothetical protein); BD01_0577 (Hypothetical protein); BD01_0578 (Phosphatidylglycerophosphatase A-related protein); cobS (Cobalamin-5-phosphate synthase); BD01_0580 (Hypothetical protein); vapC-3 (Putative nucleic acid-binding protein, contains PIN domain); BD01_0582 (GTP:adenosylcobinamide-phosphate guanylyltransferase); BD01_0583 (Hypothetical protein); cobQ (Cobyric acid synthase); BD01_0585 (NaMN:DMB phosphoribosyltransferase); BD01_0588 (Hypothetical protein); BD01_1559 (ATP:corrinoid adenosyltransferase)
Cobalamin metabolic process, and Phosphatase activity: BD01_0576 (Hypothetical protein); BD01_0577 (Hypothetical protein); BD01_0578 (Phosphatidylglycerophosphatase A-related protein); cobS (Cobalamin-5-phosphate synthase); BD01_0582 (GTP:adenosylcobinamide-phosphate guanylyltransferase)
Porphyrin and chlorophyll metabolism: BD01_0499 (Hypothetical protein); cobD (Cobalamin biosynthesis protein CobD/CbiB); cobQ (Cobyric acid synthase); BD01_0588 (Hypothetical protein); BD01_1559 (ATP:corrinoid adenosyltransferase)
Mixed, incl. ABC transporters, and PAC2 family: BD01_0165 (Ribosomal protein L34); BD01_0166 (ABC-type cobalt transport system, permease component CbiQ-related tran); BD01_0167 (Putative membrane protein, conserved); BD01_0168 (ABC-type Co2+ transport system, permease component); BD01_0169 (Uncharacterized protein (ATP-grasp superfamily)); BD01_0174 (Hypothetical protein); BD01_0314 (Hypothetical protein); truA (Pseudouridylate synthase); BD01_0346 (Ribosomal protein L34); BD01_0706 (ABC-type cobalt transport system, permease component CbiQ-related tran); BD01_0707 (Ribosomal protein L34); BD01_0708 (Ribosomal protein L32); BD01_0982 (Zn-dependent hydrolase, including glyoxylase); BD01_0983 (Hypothetical protein); cpgS (Putative GTPase); pgk2 (2-phosphoglycerate kinase); BD01_1868 (Putative membrane protein)
ABC transporters: BD01_0165 (Ribosomal protein L34); BD01_0166 (ABC-type cobalt transport system, permease component CbiQ-related tran); BD01_0167 (Putative membrane protein, conserved); BD01_0168 (ABC-type Co2+ transport system, permease component); BD01_0169 (Uncharacterized protein (ATP-grasp superfamily)); BD01_0346 (Ribosomal protein L34); BD01_0706 (ABC-type cobalt transport system, permease component CbiQ-related tran); BD01_0707 (Ribosomal protein L34); BD01_0708 (Ribosomal protein L32); BD01_1868 (Putative membrane protein)
Cobalt ion transmembrane transporter activity, and Cobalt ion transport: BD01_0165 (Ribosomal protein L34); BD01_0166 (ABC-type cobalt transport system, permease component CbiQ-related tran); BD01_0167 (Putative membrane protein, conserved); BD01_0168 (ABC-type Co2+ transport system, permease component); BD01_0169 (Uncharacterized protein (ATP-grasp superfamily))
ABC transporter, CbiO/EcfA subunit, and Cobalt transport protein: BD01_0346 (Ribosomal protein L34); BD01_0706 (ABC-type cobalt transport system, permease component CbiQ-related tran); BD01_0707 (Ribosomal protein L34); BD01_0708 (Ribosomal protein L32); BD01_1868 (Putative membrane protein)
Mixed, incl. ATP cone domain, and Ketone catabolic process: truA (Pseudouridylate synthase); BD01_0982 (Zn-dependent hydrolase, including glyoxylase); BD01_0983 (Hypothetical protein); cpgS (Putative GTPase); pgk2 (2-phosphoglycerate kinase)
Mixed, incl. Thiamine biosynthetic process, and YjbQ-like superfamily: thiC (Thiamine biosynthesis protein ThiC); thi4 (Flavoprotein involved in thiazole biosynthesis); BD01_0514 (Hypothetical protein); BD01_0515 (ABC-type ATPase fused to a predicted acetyltransferase domain); BD01_1224 (Hypothetical protein); BD01_1225 (Hypothetical protein); vapC-8 (Putative nucleic acid-binding protein, contains PIN domain); BD01_1253 (Regulators of stationary/sporulation gene expression); radB (RecA/RadA recombinase); BD01_1255 (Putative Zn-dependent hydrolases of the beta-lactamase fold); BD01_1256 (Hypothetical protein); BD01_1257 (Putative membrane protein)
Thiamine biosynthetic process, and ASCH domain: thiC (Thiamine biosynthesis protein ThiC); thi4 (Flavoprotein involved in thiazole biosynthesis); BD01_0514 (Hypothetical protein); BD01_0515 (ABC-type ATPase fused to a predicted acetyltransferase domain); BD01_1256 (Hypothetical protein)
Mixed, incl. DNA recombination and repair protein Rad51-like, C-terminal, and Toxin: vapC-8 (Putative nucleic acid-binding protein, contains PIN domain); BD01_1253 (Regulators of stationary/sporulation gene expression); radB (RecA/RadA recombinase); BD01_1255 (Putative Zn-dependent hydrolases of the beta-lactamase fold); BD01_1257 (Putative membrane protein)
Mostly uncharacterized, incl. Cyclophilin-like domain superfamily, and Dephosphorylation: BD01_0219 (Hypothetical protein); BD01_0220 (Putative Zn-finger containing protein); BD01_0223 (Cell division GTPase); BD01_0224 (Putative hydrolase (HAD superfamily)); BD01_0225 (Hypothetical protein); BD01_0226 (Hypothetical protein); BD01_0227 (Hypothetical protein); BD01_0228 (Hypothetical protein); BD01_0229 (Hypothetical protein); BD01_0230 (Putative distant relative of homeotic protein bithoraxoid); BD01_0231 (Hypothetical protein); BD01_0232 (Putative HD superfamily hydrolase); BD01_0233 (Transcription elongation factor); aspS (Aspartyl/asparaginyl-tRNA synthetase); BD01_0235 (Putative membrane protein, conserved); pth (Hypothetical protein); truD (Hypothetical protein); BD01_0238 (Putative hydrolases of the HAD superfamily); BD01_0239 (Histone acetyltransferase HPA2-related acetyltransferase); BD01_0240 (Histone acetyltransferase HPA2-related acetyltransferase); pxpA (Uncharacterized protein, lactam utilization-like protein B); BD01_1024 (Allophanate hydrolase subunit 1); BD01_1025 (Hypothetical protein); BD01_1026 (Hypothetical protein); BD01_1027 (Allophanate hydrolase subunit 2); rbcL (Ribulose 1,5-bisphosphate carboxylase, large subunit); pcp (Pyrrolidone-carboxylate peptidase (N-terminal pyroglutamyl peptidase)); BD01_1767 (Dehydrogenases (flavoproteins)); BD01_1768 (Hypothetical protein)
Mostly uncharacterized, incl. Dephosphorylation, and N-acyltransferase activity: BD01_0219 (Hypothetical protein); BD01_0220 (Putative Zn-finger containing protein); BD01_0223 (Cell division GTPase); BD01_0224 (Putative hydrolase (HAD superfamily)); BD01_0225 (Hypothetical protein); BD01_0226 (Hypothetical protein); BD01_0227 (Hypothetical protein); BD01_0228 (Hypothetical protein); BD01_0229 (Hypothetical protein); BD01_0230 (Putative distant relative of homeotic protein bithoraxoid); BD01_0231 (Hypothetical protein); BD01_0232 (Putative HD superfamily hydrolase); BD01_0233 (Transcription elongation factor); aspS (Aspartyl/asparaginyl-tRNA synthetase); BD01_0235 (Putative membrane protein, conserved); pth (Hypothetical protein); truD (Hypothetical protein); BD01_0238 (Putative hydrolases of the HAD superfamily); BD01_0239 (Histone acetyltransferase HPA2-related acetyltransferase); BD01_0240 (Histone acetyltransferase HPA2-related acetyltransferase); rbcL (Ribulose 1,5-bisphosphate carboxylase, large subunit)
Mixed, incl. N-acyltransferase activity, and Cellular macromolecule catabolic process: BD01_0227 (Hypothetical protein); BD01_0228 (Hypothetical protein); BD01_0229 (Hypothetical protein); BD01_0230 (Putative distant relative of homeotic protein bithoraxoid); BD01_0231 (Hypothetical protein); BD01_0232 (Putative HD superfamily hydrolase); BD01_0233 (Transcription elongation factor); aspS (Aspartyl/asparaginyl-tRNA synthetase); BD01_0235 (Putative membrane protein, conserved); pth (Hypothetical protein); truD (Hypothetical protein); BD01_0238 (Putative hydrolases of the HAD superfamily); BD01_0239 (Histone acetyltransferase HPA2-related acetyltransferase); BD01_0240 (Histone acetyltransferase HPA2-related acetyltransferase); rbcL (Ribulose 1,5-bisphosphate carboxylase, large subunit)
Mixed, incl. DNA-templated transcription, termination, and Aspartyl/Asparaginyl-tRNA synthetase, class IIb: BD01_0233 (Transcription elongation factor); aspS (Aspartyl/asparaginyl-tRNA synthetase); BD01_0235 (Putative membrane protein, conserved); pth (Hypothetical protein); truD (Hypothetical protein)
Mixed, incl. Host cell, and Ubiquitin-dependent protein catabolic process: BD01_0227 (Hypothetical protein); BD01_0228 (Hypothetical protein); BD01_0229 (Hypothetical protein); BD01_0230 (Putative distant relative of homeotic protein bithoraxoid); BD01_0231 (Hypothetical protein); BD01_0232 (Putative HD superfamily hydrolase)
Mixed, incl. HAD-superfamily hydrolase,subfamily IIIA, and Reproduction: BD01_0219 (Hypothetical protein); BD01_0220 (Putative Zn-finger containing protein); BD01_0223 (Cell division GTPase); BD01_0224 (Putative hydrolase (HAD superfamily)); BD01_0225 (Hypothetical protein); BD01_0226 (Hypothetical protein)
Cyclophilin-like domain superfamily, and Hydrolase activity, acting on carbon-nitrogen (but not peptide) bonds, in cyclic amides: pxpA (Uncharacterized protein, lactam utilization-like protein B); BD01_1024 (Allophanate hydrolase subunit 1); BD01_1025 (Hypothetical protein); BD01_1026 (Hypothetical protein); BD01_1027 (Allophanate hydrolase subunit 2)
Mixed, incl. Adenylate cyclase activity, and 4-hydroxyproline metabolic process: BD01_0317 (3-polyprenyl-4-hydroxybenzoate decarboxylase-related decarboxylase); BD01_0336 (Hypothetical protein); BD01_0337 (TBP-interacting protein); BD01_0339 (Carbonic anhydrase/acetyltransferase, isoleucine patch superfamily); hjc (Holliday junction resolvase - archaeal type); BD01_0341 (Putative membrane protein, conserved); BD01_0342 (Cellulase M-related protein); amzA (Putative Zn-dependent protease); BD01_0344 (Adenylate cyclase, class 2 (thermophilic)); BD01_0345 (Hypothetical protein); BD01_0420 (Hypothetical protein); BD01_0421 (Hypothetical protein); BD01_0423 (Cellulase M-related protein); dacZ (Hypothetical protein); ubiX (3-polyprenyl-4-hydroxybenzoate decarboxylase); BD01_0555 (Transcriptional regulators); BD01_0556 (Adenylate cyclase, class 2 (thermophilic)); BD01_0945 (Hypothetical protein); BD01_0946 (Uncharacterized protein conserved in archaea); BD01_0947 (Uncharacterized protein conserved in archaea); top6A (DNA topoisomerase VI, subunit A); top6B (DNA topoisomerase VI, subunit B); BD01_0993 (Hypothetical protein); BD01_0994 (Soluble P-type ATPase); BD01_0995 (Membrane-associated phospholipid phosphatase)
Mixed, incl. Adenylate cyclase activity, and DNA unwinding involved in DNA replication: BD01_0336 (Hypothetical protein); BD01_0337 (TBP-interacting protein); BD01_0339 (Carbonic anhydrase/acetyltransferase, isoleucine patch superfamily); hjc (Holliday junction resolvase - archaeal type); BD01_0341 (Putative membrane protein, conserved); BD01_0342 (Cellulase M-related protein); amzA (Putative Zn-dependent protease); BD01_0344 (Adenylate cyclase, class 2 (thermophilic)); BD01_0345 (Hypothetical protein); dacZ (Hypothetical protein); BD01_0555 (Transcriptional regulators); BD01_0556 (Adenylate cyclase, class 2 (thermophilic)); BD01_0945 (Hypothetical protein); BD01_0946 (Uncharacterized protein conserved in archaea); BD01_0947 (Uncharacterized protein conserved in archaea); top6A (DNA topoisomerase VI, subunit A); top6B (DNA topoisomerase VI, subunit B)
Adenylate cyclase activity, and GTP cyclohydrolase activity: BD01_0344 (Adenylate cyclase, class 2 (thermophilic)); dacZ (Hypothetical protein); BD01_0555 (Transcriptional regulators); BD01_0556 (Adenylate cyclase, class 2 (thermophilic)); BD01_0945 (Hypothetical protein)
Mixed, incl. Peptidase family M54, and Invasin/intimin cell-adhesion fragments: hjc (Holliday junction resolvase - archaeal type); BD01_0341 (Putative membrane protein, conserved); BD01_0342 (Cellulase M-related protein); amzA (Putative Zn-dependent protease); BD01_0345 (Hypothetical protein)
4-hydroxyproline metabolic process, and Flavoprotein: BD01_0317 (3-polyprenyl-4-hydroxybenzoate decarboxylase-related decarboxylase); BD01_0420 (Hypothetical protein); BD01_0421 (Hypothetical protein); BD01_0423 (Cellulase M-related protein); ubiX (3-polyprenyl-4-hydroxybenzoate decarboxylase)
Mixed, incl. Transglutaminase-like, and tRNA nucleoside ribose methylation: BD01_1126 (Putative nucleic acid-binding protein, contains PIN domain); BD01_1127 (Hypothetical protein); BD01_1128 (Hypothetical protein); BD01_1129 (Hypothetical protein); BD01_1130 (Uncharacterized protein conserved in archaea); BD01_1131 (Phosphatidylglycerophosphate synthase)
Mixed, incl. Ribosomal protein L2, domain 2, and Nucleotide-binding alpha-beta plait domain superfamily: eif5a (Translation elongation factor P (EF-P)/translation initiation factor 5); rpl23 (Ribosomal protein L23); rpl2 (Ribosomal protein L2P (rpl2P)); rpl22 (Ribosomal protein L22); rps8 (Ribosomal protein S8P (rps8P)); rpl6 (Ribosomal protein L6P (rpl6P)); rpl18 (Ribosomal protein L18P)
Mixed, incl. Defense response, and Indolepyruvate ferredoxin oxidoreductase activity: BD01_0024 (Phosphomannomutase); BD01_0026 (Hypothetical protein); BD01_0028 (Hypothetical protein); BD01_0030 (Putative membrane protein, conserved); BD01_0199 (Hypothetical protein); BD01_0200 (Putative proteins of the AP superfamily); BD01_0201 (Hypothetical protein); BD01_0204 (Uncharacterized protein predicted to be involved in DNA repair (RAMP s); BD01_0205 (Hypothetical protein); BD01_0206 (Uncharacterized protein predicted to be involved in DNA repair); BD01_0207 (Uncharacterized protein predicted to be involved in DNA repair (RAMP s); BD01_0208 (Putative helicase); BD01_0209 (RecB family exonuclease); cas1 (Uncharacterized protein predicted to be involved in DNA repair); cas2 (Uncharacterized protein predicted to be involved in DNA repair); BD01_0214 (Hypothetical protein); BD01_0621 (Putative solute binding protein); BD01_0703 (Putative membrane protein); BD01_0704 (Hypothetical protein); BD01_0705 (Hypothetical protein); BD01_0803 (Hypothetical protein); BD01_0930 (Transposase); BD01_0956 (Putative membrane-bound dolichyl-phosphate-mannose-protein mannosyltra); BD01_0957 (SAM-dependent methyltransferase); BD01_0958 (Hypothetical protein); BD01_0960 (Putative membrane protein, required for N-linked glycosylation); BD01_0980 (Hypothetical protein); BD01_0981 (RecB family exonuclease); BD01_0992 (Putative ATPase (AAA+ superfamily)); BD01_1020 (Fe-S oxidoreductase, related to NifB/MoaA family); BD01_1280 (Uncharacterized protein predicted to be involved in DNA repair (RAMP s); BD01_1589 (Hypothetical protein); BD01_1705 (Putative cell wall-binding domain); BD01_1706 (Putative Zn-dependent hydrolases of the beta-lactamase fold); BD01_1709 (Indolepyruvate ferredoxin oxidoreductase, alpha and beta subunits); BD01_1710 (Pyruvate:ferredoxin oxidoreductase-related 2-oxoacid:ferredoxin oxidor); BD01_1711 (Hypothetical protein); BD01_1712 (GTPase subunit of restriction endonuclease); BD01_1713 (Putative ATPase (AAA+ superfamily)); BD01_1795 (Cytotoxic translational repressor of toxin-antitoxin stability system); BD01_1796 (Hypothetical protein); BD01_1797 (Prokaryotic ATPase, AAA superfamily); BD01_1798 (Permeases of the drug/metabolite transporter (DMT) superfamily); BD01_1799 (Metal-dependent hydrolases of the beta-lactamase superfamily I); BD01_1855 (Hypothetical protein); BD01_1857 (Putative Fe-S oxidoreductase); BD01_2004 (Putative transcription regulator containing HTH domain); BD01_2005 (Putative ICC-like phosphoesterase); BD01_2006 (Ribosomal protein L41E); BD01_2057 (COG0630)
